superpathway of carotenoid biosynthesis in plants

Organism: Miscanthus sinensis
Source: MsinensisCyc enzyme list, placed on PMN pathways by enzyme name (computationally predicted pathway/genome database)

Steps:
[trans-lycopene biosynthesis II (oxygenic phototrophs and green sulfur bacteria)]
1. 2 geranylgeranyl diphosphate => prephytoene diphosphate + diphosphate (EC 2.5.1.32; 2.5.1.32-RXN)
   no enzyme is linked to this step in the database
2. prephytoene diphosphate => 15-cis-phytoene + diphosphate (EC 2.5.1.32; RXNARA-8002)
   no enzyme is linked to this step in the database
3. 15-cis-phytoene + a plastoquinone => 15,9'-di-cis-phytofluene + a plastoquinol (RXN-12243)
   enzyme: 15-cis phytoene desaturase, encoded by Misin11G228100, Misin02G453200, Misin12G175100, Misin12G241800, Misin01G458800, Misin04G365400, Misin03G346900, MisinT347700
   enzyme: 15-cis-phytoene desaturase, encoded by Misin12G173000
4. 15,9'-di-cis-phytofluene + a plastoquinone => 9,15,9'-tri-cis-ζ-carotene + a plastoquinol (RXN-12244)
   enzyme: 15-cis phytoene desaturase, encoded by Misin11G228100, Misin02G453200, Misin12G175100, Misin12G241800, Misin01G458800, Misin04G365400, Misin03G346900, MisinT347700
   enzyme: 15-cis-phytoene desaturase, encoded by Misin12G173000
5. 9,15,9'-tri-cis-ζ-carotene <=> 9,9'-di-cis-ζ-carotene (EC 5.2.1.12; RXN-11354; spontaneous)
   enzyme: zeta-carotene isomerase, encoded by Misin15G108900, Misin14G088400
6. 9,9'-di-cis-ζ-carotene + an electron-transfer quinone => 7,9,9'-cis-neurosporene + an electron-transfer quinol (RXN-11356)
   no enzyme is linked to this step in the database
7. 7,9,9'-cis-neurosporene + an electron-transfer quinone => prolycopene + an electron-transfer quinol (RXN-11357)
   no enzyme is linked to this step in the database
8. prolycopene => all-trans-lycopene (EC 5.2.1.13; RXN-8042)
   enzyme: prolycopene isomerase, encoded by MisinT540500, MisinT581600, Misin10G135600, Misin09G160100, Misin16G011500
[β-carotene biosynthesis]
9. all-trans-lycopene => γ-carotene (EC 5.5.1.19; RXN1F-150)
10. γ-carotene => β-carotene (EC 5.5.1.19; RXN1F-151)
[zeaxanthin biosynthesis]
11. β-carotene + dioxygen + 2 reduced ferredoxin [iron-sulfur] cluster + 2 H+ => β-cryptoxanthin + H2O + 2 oxidized ferredoxin [iron-sulfur] cluster (EC 1.14.99.-; RXN-8025)
   enzyme: Beta-carotene 3-hydroxylase, encoded by Misin11G188700, Misin12G195600, Misin02G497600
12. β-cryptoxanthin + dioxygen + 2 reduced ferredoxin [iron-sulfur] cluster + 2 H+ => zeaxanthin + H2O + 2 oxidized ferredoxin [iron-sulfur] cluster (EC 1.14.99.-; RXN-8026)
   no enzyme is linked to this step in the database
[violaxanthin, antheraxanthin and zeaxanthin interconversion]
13. H+ + antheraxanthin + L-ascorbate => zeaxanthin + dehydroascorbate + H2O (EC 1.10.99.3; RXN-7985)
   enzyme: violaxanthin de-epoxidase, encoded by Misin12G051100, Misin05G256000, Misin06G230500, Misin11G039500
   follows step 14
14. zeaxanthin + 2 reduced ferredoxin [iron-sulfur] cluster + 2 H+ + dioxygen => antheraxanthin + 2 oxidized ferredoxin [iron-sulfur] cluster + H2O (EC 1.14.13.90; RXN-7978)
   enzyme: zeaxanthin epoxidase, encoded by Misin08G168000, Misin08G198300, Misin07G404400, Misin15G013000, Misin12G044800, Misin07G301300, Misin12G234100, Misin12G097900, Misin14G023500, Misin13G117300, Misin11G101400, Misin11G220300, Misin07G400200
15. H+ + violaxanthin + L-ascorbate => antheraxanthin + dehydroascorbate + H2O (EC 1.10.99.3; RXN-7984)
   enzyme: violaxanthin de-epoxidase, encoded by Misin12G051100, Misin05G256000, Misin06G230500, Misin11G039500
   follows step 16
16. antheraxanthin + 2 reduced ferredoxin [iron-sulfur] cluster + 2 H+ + dioxygen => violaxanthin + 2 oxidized ferredoxin [iron-sulfur] cluster + H2O (EC 1.14.13.90; RXN-7979)
   enzyme: antheraxanthin epoxidase, encoded by Misin08G168000, Misin08G198300, Misin07G404400, Misin15G013000, Misin12G044800, Misin07G301300, Misin12G234100, Misin12G097900, Misin14G023500, Misin13G117300, Misin11G101400, Misin11G220300, Misin07G400200
   follows step 14
[α-carotene biosynthesis]
17. all-trans-lycopene => δ-carotene (EC 5.5.1.18; RXN1F-147)
[lutein biosynthesis]
18. δ-carotene => α-carotene (EC 5.5.1.19; RXN1F-148)
19. H+ + α-carotene + NADPH + dioxygen => zeinoxanthin + NADP+ + H2O (EC 1.14.99; RXN-5961)
20. zeinoxanthin + a reduced [NADPH-hemoprotein reductase] + dioxygen => lutein + an oxidized [NADPH-hemoprotein reductase] + H2O (EC 1.14.14.158; RXN-5962)

Genes (36): Misin11G228100, Misin12G173000, Misin02G453200, Misin12G175100, Misin12G241800, Misin01G458800, Misin04G365400, Misin03G346900, MisinT347700, Misin15G108900, Misin14G088400, MisinT540500, MisinT581600, Misin10G135600, Misin09G160100, Misin16G011500, Misin11G188700, Misin12G195600, Misin02G497600, Misin12G051100, Misin05G256000, Misin06G230500, Misin11G039500, Misin08G168000, Misin08G198300, Misin07G404400, Misin15G013000, Misin12G044800, Misin07G301300, Misin12G234100, Misin12G097900, Misin14G023500, Misin13G117300, Misin11G101400, Misin11G220300, Misin07G400200

Identifier: CAROTENOID-PWY
Pathway class: Carotenoid Biosynthesis
Sub-pathways: violaxanthin, antheraxanthin and zeaxanthin interconversion; trans-lycopene biosynthesis II (oxygenic phototrophs and green sulfur bacteria); zeaxanthin biosynthesis
Linked pathways: geranylgeranyl diphosphate -> geranylgeranyl diphosphate biosynthesis; δ-carotene -> lactucaxanthin biosynthesis; trans-neoxanthin -> abscisic acid biosynthesis
Evidence in the reference record: computational

Summary (from the reference record of this pathway):
General information: Carotenoids with cyclic ends are integral constituents of plants, algae and cyanobacteria photosynthetic reaction centers. Animals, including humans, cannot synthesize carotenoids, although they are an essential source of retinoids and vitamin A. These isoprenoids pigments are lipid-soluble and are involved in a variety of functions including: protection against photooxidative stress through energy-dissipation of excess light absorbed by the antenna pigments; light-harvest for photosynthesis; the prominent lutein, as well as zeaxanthin, are involved in the reduction of cataract and macular degeneration; others are exploited as coloring agents in flowers and fruits to attract pollinators (and in industry as food colorant) and agents of seed dispersal; finally they are precursors for the plant growth hormone abscisic acid and vitamin A (for a succinct review of the applications of carotenoids, see [PMID 15012246]). Carotenoids are C40 isoprenoids which consist of eight isoprene units and can be divided in two major groups: carotene and xanthophylls. Carotenes are linear or cyclized hydrocarbons such as lycopene, α-carotene and β-carotene. Xanthophylls are oxygenated derivatives (epoxy, keto or hydroxyl groups) of carotenes; for example: lutein, zeaxanthin. The carotenoid composition varies from species to species; the concentration and composition of xanthophylls are affected by light intensity and the accumulation of specific carotenoids in fruit and flower chromoplasts is a highly, developmentally regulated process [PMID 12232210, 8485401]. Important carotenoids variations are observed during fruit ripening (for review, see [PMID 10205893]). Higher plant chloroplasts typically accumulate lutein, β-carotene, violaxanthin and neoxanthin in the thylakoid membrane-bound photosystems [PMID 1885603]. β-Carotene is generally found in the reaction center where it plays a critical photoprotective role by quenching triplet chlorophyll and singlet oxygen, and can undergo rapid degradation during photooxidation. Adjacent to the reaction centers, in the core complex proteins, β-carotene and lutein can be found [PMID 1885603, 8444169]. Finally, the surrounding antenna complexes contain xanthophylls (lutein, violaxanthin and neoxanthin) [PMID 1885603, 8444169]. In the chromoplasts of ripening fruits and flower petals, and in the chloroplasts of senescing leaves, the carotenoids are found in membranes or in oil bodies or other structures within the stroma. This pathway: The carotenoid pigments are synthesized in the plastids of plants where it is derived from the pathways of isoprenoid biosynthesis (for review, see [PMID 15012246]). More specifically, the first committed step of carotenoid biosynthesis is that of the formation of phytoene from geranylgeranyl diphosphate, obtained from the superpathway of geranylgeranyl diphosphate biosynthesis II (via MEP). This conversion is in fact a two-step reaction catalyzed by the enzyme phytoene synthase. Phytoene then undergoes a series of four desaturation reactions leading to the formation of all-trans-lycopene via all-trans phytofluene, all-trans-ζ-carotene, all-trans neurosporene. Although the desaturation steps use all-trans compounds in bacteria, plants accumulate small amounts of cis-carotenes indicative of additional cis-to-trans isomerization steps (see note below). An important branch-point in the biosynthesis of carotenoids lies in the cyclization of the linear, pink all-trans-lycopene into carotenes with all-β-, all-ε- or mixed β and ε rings. Carotenoids with two ε rings are, however, rarely observed in plants and algae, and, when detected, are usually found in trace amounts; lettuce is a rare example of plants known to accumulate substantial amounts of bicyclic ε ring carotenoids (see lactucaxanthin biosynthesis). The cyclization reaction are catalyzed by lycopene β- or ε-cyclases. These cyclases all share an amino acid sequence signature that is conserved in those enzymes and binds dinucleotides such as FAD and NADP [PMID 8837512], but otherwise share little resemblance. The formation of α-carotene from lycopene is likely to proceed by the addition of a β-ring to δ-carotene. The alternative route (addition of an ε-ring to γ-carotene) appears unlikely as the ε-cyclase does not seem to be able to add a second ε ring to the monocyclic δ-carotene [PMID 8837512]. Finally, the carotenes are oxygenated in various ways (hydroxylation, epoxydation, de-epoxidation) to form xanthophylls which comprise most of the carotenoid pigments in the thylakoid membrane of plants. Hydroxylations play an important role in the oxygenation of carotenes and are catalyzed by hydroxylases acting specifically onto β or ε rings. It has been postulated that the regulation of ε-cyclase, possibly through control of gene expression, determines xanthophylls composition in leaves and other plant tissues, since its products (δ-carotene) is destined to the α-carotene branch [PMID 10205893]. In photosynthetic tissues, carotenoids generally occur as their stable trans configuration. For neoxanthin, however, it would appear that the 9'-cis isomer: 9'-cis-neoxanthin, is favored in photosynthetic tissues, while trans-neoxanthin preferentially accumulates in non-photosynthetic plant tissues or plants grown in the dark or under low light conditions [PMID 11029576]. It has been postulated that a Δ9'-neoxanthin isomerase may exist in spinach [PMID 10725601]; moreover, while both isomers were detected during the characterization of the tomato neoxanthin synthase, the authors deemed the isomerization unlikely to be due to the activity of the enzyme per se [PMID 11029576]. Important note on cis-to-trans isomerization for plants carotenoid biosynthesis: The carotenoid biosynthesis pathway is shown here with all its compounds in their trans configuration. Recent data suggests, however, that carotenoid biosynthesis in plants proceeds via the cis-to-trans isomerization of various carotenes during the desaturation process [PMID 11884678, 11884677, 15557094]. A number of plant enzyme with carotenoid isomerase activity have been described that can catalyze various cis-to-trans isomerization reactions exemplified by: prolycopene => all-trans-lycopene.
